AGORA2 Fusobacterium nucleatum subsp animalis ATCC 51191: CoA synthesis
Organism: Fusobacterium nucleatum subsp animalis ATCC 51191
8 reactions and 8 genes.

- apoprotein + CoA -> acyl carrier protein + H+ + adenosine 3,5-bismonophosphate(4-) in the cytosol. acyl-carrier protein synthase (EC 2.7.8.7), encoded by Fusobacterium_nucleatum_subsp_animalis_ATCC_51191.fna.RAST.CDS.650. MetaNetX MNXR81542.
- 3-methyl-2-oxobutanoate + H2O + 5,10-Methylenetetrahydrofolate -> 2-Dehydropantoate + 5,6,7,8-Tetrahydrofolate in the cytosol. 3-methyl-2-oxobutanoate hydroxymethyltransferase (EC 2.1.2.11), encoded by Fusobacterium_nucleatum_subsp_animalis_ATCC_51191.fna.RAST.CDS.602. MetaNetX MNXR3626.
- ATP + (R)-Pantothenate -> D-4-Phosphopantothenate + ADP + H+ in the cytosol. Pantothenate Kinase (EC 2.7.1.33), encoded by Fusobacterium_nucleatum_subsp_animalis_ATCC_51191.fna.RAST.CDS.2020 or Fusobacterium_nucleatum_subsp_animalis_ATCC_51191.fna.RAST.CDS.2021. Rhea 16376; KEGG R03018; MetaNetX MNXR103050.
- D-4-Phosphopantothenate + ATP + L-cysteine -> N-((R)-4-Phosphopantothenoyl)-L-cysteine + AMP + H+ + Diphosphate in the cytosol. Phosphopantothenate-Cysteine Ligase (EC 6.3.2.-, 6.3.2.5), encoded by Fusobacterium_nucleatum_subsp_animalis_ATCC_51191.fna.RAST.CDS.2281. Rhea 25159; KEGG R04230; MetaNetX MNXR103120.
- N-((R)-4-Phosphopantothenoyl)-L-cysteine + H+ -> CO2 + Pantetheine 4-phosphate in the cytosol. Phosphopantothenoylcysteine Decarboxylase (EC 4.1.1.36), encoded by Fusobacterium_nucleatum_subsp_animalis_ATCC_51191.fna.RAST.CDS.2281 and Fusobacterium_nucleatum_subsp_animalis_ATCC_51191.fna.RAST.CDS.2281. Rhea 16796; KEGG R03269; MetaNetX MNXR103098.
- ATP + H+ + Pantetheine 4-phosphate -> Dephospho-CoA + Diphosphate in the cytosol. Phosphopantetheine Adenylyltransferase (Ec 2.7.7.3), encoded by Fusobacterium_nucleatum_subsp_animalis_ATCC_51191.fna.RAST.CDS.1595. MetaNetX MNXR4514.
- ATP + Dephospho-CoA -> ADP + CoA + H+ in the cytosol. Dephospho Coenzyme A Kinase (EC 2.7.1.24), encoded by Fusobacterium_nucleatum_subsp_animalis_ATCC_51191.fna.RAST.CDS.1475 or Fusobacterium_nucleatum_subsp_animalis_ATCC_51191.fna.RAST.CDS.1474. Rhea 18248; KEGG R00130; MetaNetX MNXR97762.
- D-4-Phosphopantothenate + CTP + L-cysteine -> N-((R)-4-Phosphopantothenoyl)-L-cysteine + CMP + H+ + Diphosphate in the cytosol. (R)-4-Phosphopantothenate:L-Cysteine Ligase Ec:6.3.2.5, encoded by Fusobacterium_nucleatum_subsp_animalis_ATCC_51191.fna.RAST.CDS.2281. MetaNetX MNXR4400.

Genes: Fusobacterium_nucleatum_subsp_animalis_ATCC_51191.fna.RAST.CDS.650, Fusobacterium_nucleatum_subsp_animalis_ATCC_51191.fna.RAST.CDS.1475, Fusobacterium_nucleatum_subsp_animalis_ATCC_51191.fna.RAST.CDS.1474, Fusobacterium_nucleatum_subsp_animalis_ATCC_51191.fna.RAST.CDS.602, Fusobacterium_nucleatum_subsp_animalis_ATCC_51191.fna.RAST.CDS.2020, Fusobacterium_nucleatum_subsp_animalis_ATCC_51191.fna.RAST.CDS.2021, Fusobacterium_nucleatum_subsp_animalis_ATCC_51191.fna.RAST.CDS.2281, Fusobacterium_nucleatum_subsp_animalis_ATCC_51191.fna.RAST.CDS.1595